Gut microbiome atlas model msp_0204: D-Glutamine and D-glutamate metabolism
Organism: Clostridia bacterium UC5.1-1D10 / [Clostridium] sp. CAG:505 / Firmicutes bacterium CAG:466 (metagenomic species pangenome msp_0204)
3 reactions.
The model file names no subsystems; reactions are grouped by the subsystem or pathway that their identifiers have in BiGG, VMH, KEGG or MetaCyc, so a group may be only a fragment of its pathway.

reaction | equation | compartment | EC | gene rule | PMID
L-Glutamate racemase | L-Glutamate <=> D-Glutamate | cytosol | 5.1.1.3 | - | -
UDP-N-acetylmuramoyl-L-alanine:D-glutamate ligase(ADP-forming) | ATP + D-Glutamate + UDP-N-acetylmuramoyl-L-alanine => ADP + Phosphate + H+ + UDP-N-acetylmuramoyl-L-alanyl-D-glutamate | cytosol | 6.3.2.9 | - | -
UDP-N-acetylmuramate:L-alanine ligase (ADP-forming) | ATP + L-Alanine + UDP-MurNAc => ADP + Phosphate + H+ + UDP-N-acetylmuramoyl-L-alanine | cytosol | 6.3.2.8 | - | -